Momilactone biosynthesis

Organism: Pisum sativum
Source: Plant Reactome R-PSA-1119308; GO: diterpene phytoalexin biosynthetic process (GO:0051502)

Inferred computationally, by protein orthology, from the curated rice pathway; names of forms and residue numbers follow that pathway's proteins.

Part of: Secondary metabolism

Steps, following the curated links (steps without a link are placed after those that make their inputs):

Reaction 1: geranylgeranyl diphosphate->syn-copalyl diphosphate
Inputs: geranylgeranyl diphosphate
Outputs: syn-copalyl diphosphate
Takes place in: plastid stroma
Catalysed by: Homologues of ent-kaurene synthase (LOC_OS04G09900.1)
Where:
  geranylgeranyl diphosphate = 2-trans,6-trans,10-trans-geranylgeranyl diphosphate
  syn-copalyl diphosphate = 5alpha,9beta,10alpha-labda-8(20),13-dien-15-yl diphosphate
  Homologues of ent-kaurene synthase (LOC_OS04G09900.1) = any of Psat3g199080, Psat0s4437g0080
Leads to: step 2

Reaction 2: syn-copalyl diphosphate->9beta-pimara-7,15-diene
Inputs: syn-copalyl diphosphate
Outputs: 9beta-pimara-7,15-diene
Takes place in: plastid stroma
Catalysed by: Psat1g015080

Reaction 3: 3beta-Hydroxy-9beta-pimara-7,15-diene-19,6beta-olide->momilactone A
Inputs: 3beta-Hydroxy-9beta-pimara-7,15-diene-19,6beta-olide
Outputs: momilactone A
Takes place in: plastid stroma
Catalysed by: Homologues of sex determination protein tasselseed-2 (LOC_OS04G10010.1)
Where:
  Homologues of sex determination protein tasselseed-2 (LOC_OS04G10010.1) = any of Psat7g142840, Psat7g186320, Psat7g142880, Psat0s3938g0040

Members (7): Psat0s3938g0040, Psat0s4437g0080, Psat1g015080, Psat3g199080, Psat7g142840, Psat7g142880, Psat7g186320